One subsystem of Path2Models BMID000000141277, a genome-scale metabolic model of Culex quinquefasciatus: 5 reactions and 7 genes.
The model assigns no subsystems; reactions are grouped by the KEGG pathway of their KEGG reaction, so a group may be only a fragment of its pathway. Arrows are two-way because the pipeline did not curate directions.

- (6R)-5,10-methylenetetrahydrofolate + H2O + glycine <=> L-serine + (6S)-5,6,7,8-tetrahydrofolate in the intracellular. 5,10-Methylenetetrahydrofolate:glycine hydroxymethyltransferase (EC 2.1.2.1), encoded by CpipJ_CPIJ012332 or CpipJ_CPIJ014981.
- H2O + gamma-Glutamyl-beta-cyanoalanine <=> H(+) + 3-cyano-L-alaninate + L-glutamate in the intracellular. (5-Glutamyl)-peptide:amino-acid 5-glutamyltransferase (EC 2.3.2.2), encoded by CpipJ_CPIJ003185 or CpipJ_CPIJ003186 or CpipJ_CPIJ016229 or CpipJ_CPIJ017721.
- H2O + gamma-glutamyl-beta-aminopropiononitrile <=> β-aminopropionitrile + L-glutamate in the intracellular. gamma-Glutamyl-beta-aminopropiononitrile amidohydrolase (EC 2.3.2.2), encoded by CpipJ_CPIJ003185 or CpipJ_CPIJ003186 or CpipJ_CPIJ016229 or CpipJ_CPIJ017721.
- H(+) + diphosphate(3-) + AMP + L-asparagine zwitterion <=> NH4(+) + ATP + L-aspartate(1-) in the intracellular. L-aspartate:ammonia ligase (AMP-forming) (EC 6.3.1.1, 6.3.5.4), encoded by CpipJ_CPIJ007938.
- NH4(+) + L-aspartate(1-) <=> L-asparagine zwitterion + H2O in the intracellular. L-Asparagine amidohydrolase (EC 3.5.1.1, 3.5.1.38, 3.5.5.4), encoded by CpipJ_CPIJ007938.

Genes: CpipJ_CPIJ012332, CpipJ_CPIJ014981, CpipJ_CPIJ003185, CpipJ_CPIJ003186, CpipJ_CPIJ016229, CpipJ_CPIJ017721, CpipJ_CPIJ007938

Subsystem: Cyanoamino acid metabolism